# LRP8
Organism: Canis lupus familiaris

Ligands in cell-cell communication lists:
APOE (Apolipoprotein E): listed by ConnectomeDB2025; inferred from the human pair; PMID 12167620, 12950167
CLU (Clusterin): listed by ConnectomeDB2025; inferred from the human pair; PMID 24381170
RELN: listed by ConnectomeDB2025; inferred from the human pair; PMID 10571240, 12167620, 12670700, 12899622
SELENOP: listed by ConnectomeDB2025; inferred from the human pair; PMID 37435859
SPON1: listed by ConnectomeDB2025; inferred from the human pair; PMID 21488757